1,4-dihydroxy-2-naphthoate biosynthesis in Adhaeribacter aerolatus

Class: Quinol/quinone metabolism. Proteins placed by automatic annotation (unreviewed entries).

Sub-pathway: 1,4-dihydroxy-2-naphthoate from chorismate
Step 2 of 7: 2-succinyl-5-enolpyruvyl-6-hydroxy-3-cyclohexene-1-carboxylic-acid synthase (EC 2.2.1.9). Genes: menD (AAE02nite_45770, A0A512B4L9)
  isochorismate + 2-oxoglutarate + H(+) = 5-enolpyruvoyl-6-hydroxy-2-succinyl-cyclohex-3-ene-1-carboxylate + CO2 [RHEA:25593]
Step 6 of 7: 1,4-dihydroxy-2-naphthoyl-CoA synthase (EC 4.1.3.36). Genes: menB (AAE02nite_45740, A0A512B4N0)
  2-succinylbenzoyl-CoA + H(+) = 1,4-dihydroxy-2-naphthoyl-CoA + H2O [RHEA:26562]
